S-adenosyl-L-methionine biosynthesis in Viridibacillus arenosi FSL R5-213

Class: Amino-acid biosynthesis. Proteins placed by automatic annotation (unreviewed entries).

Sub-pathway: S-adenosyl-L-methionine from L-methionine
Step 1 of 1: methionine adenosyltransferase (EC 2.5.1.6). Genes: metK (C176_16912, W4EQZ3), metK (C176_07512, W4F122)
  L-methionine + ATP + H2O = S-adenosyl-L-methionine + phosphate + diphosphate [RHEA:21080]
